One subsystem of EMBL GEMs Pontibacter akesuensis AKS 1T, a genome-scale metabolic model of Pontibacter akesuensis AKS 1T: 3 reactions.
The model file names no subsystems; reactions are grouped by the subsystem or pathway that their identifiers have in BiGG, VMH, KEGG or MetaCyc, so a group may be only a fragment of its pathway.

reaction | equation | compartment | EC | gene rule | PMID
Fatty acid oxidation (octadecanoate) | ATP + 9 CoA + 8 FAD + 8 H2O + 8 NAD+ + Octadecanoate (n-C18:0) -> 9 Acetyl-CoA + AMP + 8 FADH2 + 8 H+ + 8 NADH + Diphosphate | cytosol | - | - | -
PLCD | H2O + Phosphatidyl 1D myo inositol -> 1,2-Diacyl-sn-glycerol (dihexadecanoyl, n-C16:0) + H+ + 1D-myo-Inositol 1-phosphate | cytosol | - | - | -
PLIPA1E160 | H2O + Phosphatidylethanolamine (dihexadecanoyl, n-C16:0) -> 2-Acyl-sn-glycero-3-phosphoethanolamine (n-C16:0) + H+ + Hexadecanoate (n-C16:0) | cytosol | 3.1.1.32 | - | -

Subsystem: Fatty Acid Metabolism